Cd83
Organism: Mus musculus (translated from human by orthology)
Identifier: O88324
Protein name: CD83 antigen

Regulation collected from pathway and interaction resources:
1. Rnf128 (E3 ubiquitin-protein ligase RNF128) inhibits Cd83 [SIGNOR; PMID 19542455]
2. Signalling regulators without a cited paper, each activates Cd83: Cd19, Cd40, Havcr1, Hras, Il2, Irf6, Timd2, Tlr2, Tnf [Wang]
3. Signalling regulators without a cited paper, each inhibits Cd83: Cd40lg [Wang]
4. Nfkb1 (Nuclear factor NF-kappa-B p105 subunit) induces transcription of Cd83 [ENCODE-proximal, JASPAR, RegNetwork, TFactS, TRED, TRRUST, DoRothEA confidence A; PMID 12182451, 19164127]
5. Rela (Transcription factor p65) induces transcription of Cd83 [JASPAR, ReMap, TRRUST, DoRothEA confidence A; PMID 19164127]
6. Sp1 induces transcription of Cd83 [HOCOMOCO, RegNetwork, TRED, TRRUST, DoRothEA confidence A; PMID 12182451]
7. Sp3 (Transcription factor Sp3) induces transcription of Cd83 [RegNetwork, TRED, TRRUST, DoRothEA confidence A; PMID 12182451]
8. Polyubiquitination at Lys192 by Rnf128 [SIGNOR; PMID 19542455]